Organism: Massiliimalia timonensis. Proteins placed by automatic annotation (unreviewed entries).

Member: glucose-1-phosphate adenylyltransferase (EC 2.7.7.27). Genes: glgC (H8702_04980, A0A8J6PI34)
  alpha-D-glucose 1-phosphate + ATP + H(+) = ADP-alpha-D-glucose + diphosphate [RHEA:12120]
Member: starch synthase (EC 2.4.1.21). Genes: glgA (H8702_04970, A0A8J6P3I4)
  [(1->4)-alpha-D-glucosyl](n) + ADP-alpha-D-glucose = [(1->4)-alpha-D-glucosyl](n+1) + ADP + H(+) [RHEA:18189]
Other members. Genes: glgB (H8702_04985, A0A8J6P054)

Pathway: glycogen biosynthesis (glycan biosynthesis) in Massiliimalia timonensis.
